L-tyrosine biosynthesis in Halobacillus faecis

Class: Amino-acid biosynthesis. Proteins placed by automatic annotation (unreviewed entries).

Sub-pathway: (4-hydroxyphenyl)pyruvate from prephenate (NAD(+) route)
Step 1 of 1: prephenate dehydrogenase (EC 1.3.1.12). Genes: tyrA (HFA01_21830, A0A511WU70)
  prephenate + NAD(+) = 3-(4-hydroxyphenyl)pyruvate + CO2 + NADH [RHEA:13869]
